7,8-dihydroneopterin triphosphate biosynthesis in Thermus thermophilus HB27

Class: Cofactor biosynthesis. Proteins placed by automatic annotation (unreviewed entries).

Sub-pathway: 7,8-dihydroneopterin triphosphate from GTP
Step 1 of 1: GTP cyclohydrolase I (EC 3.5.4.16). Genes: folE (TT_C1517, Q72HH0)
  GTP + H2O = 7,8-dihydroneopterin 3'-triphosphate + formate + H(+) [RHEA:17473]
